O-Antigen nucleotide sugar biosynthesis - Amphimedon queenslandica (sponge)
KEGG pathway aqu00541
Organism: Amphimedon queenslandica (sponge) (Eukaryotes > Animals > other Metazoa > Poriferans)
The steps and any description are KEGG's general ones. This genome's genes are matched to them by orthology.
Class: Metabolism > Glycan biosynthesis and metabolism

GDP-L-Fuc biosynthesis, GDP-Man => GDP-L-Fuc (module M01016, complete in this genome)
(1) GDP-mannose => GDP-4-dehydro-6-deoxy-D-mannose. GDP-mannose <=> GDP-4-dehydro-6-deoxy-D-mannose + H2O (R00888, EC 4.2.1.47). Catalysed by GDPmannose 4,6-dehydratase: 100634053.
(2) GDP-4-dehydro-6-deoxy-D-mannose => GDP-L-fucose. GDP-L-fucose + NADP+ <=> GDP-4-dehydro-6-deoxy-D-mannose + NADPH + H+ (R05692, EC 1.1.1.271). Catalysed by GDP-L-fucose synthase: 100634695.

Further reactions
- UDP-glucose => UDP-glucuronate. UDP-glucose + H2O + 2 NAD+ <=> UDP-glucuronate + 2 NADH + 2 H+ (R00286, EC 1.1.1.22). Catalysed by UDPglucose 6-dehydrogenase: 100635724.
- D-Mannose 1-phosphate <=> GDP-mannose. GTP + D-Mannose 1-phosphate <=> Diphosphate + GDP-mannose (R00885, EC 2.7.7.13). Catalysed by mannose-1-phosphate guanylyltransferase: 100632904, 100635097.
- Ferricytochrome b5 => Ferrocytochrome b5. NADH + 2 Ferricytochrome b5 <=> NAD+ + 2 Ferrocytochrome b5 + H+ (R00100, EC 1.6.2.2). Catalysed by cytochrome-b5 reductase: 100631665, 100633247, 100641670.
- N-Acetylneuraminate => N-Acetyl-D-mannosamine. N-Acetylneuraminate <=> N-Acetyl-D-mannosamine + Pyruvate (R01811, EC 4.1.3.3). Catalysed by N-acetylneuraminate lyase: 100635151.
- D-Glucose 1-phosphate <=> UDP-glucose. UTP + D-Glucose 1-phosphate <=> Diphosphate + UDP-glucose (R00289, EC 2.7.7.9). Catalysed by UTP--glucose-1-phosphate uridylyltransferase: 109582646.
- N-Acetyl-alpha-D-glucosamine 1-phosphate => UDP-N-acetyl-alpha-D-glucosamine. UTP + N-Acetyl-alpha-D-glucosamine 1-phosphate <=> Diphosphate + UDP-N-acetyl-alpha-D-glucosamine (R00416, EC 2.7.7.23). Catalysed by UDP-N-acetylglucosamine/UDP-N-acetylgalactosamine diphosphorylase: 105312538.

Modules complete in this genome
- GDP-L-Fuc biosynthesis, GDP-Man => GDP-L-Fuc (M01016)
